# Enzyme classification > EC_6 ligases > EC_6.1 ligase forming carbon-oxygen bond

Organism: Oryza sativa Japonica Group
Source: MapMan bin assignment (MapMan store resource 541)

Genes assigned to this bin (3):
- LOC4342861 (alanine--tRNA ligase)
- LOC4332758 (valine--tRNA ligase, mitochondrial 1)
- LOC136355418 (isoleucine--tRNA ligase, cytoplasmic-like)

Identifier: 50.6.1
Parent bin: Enzyme classification > EC_6 ligases
